Organism: Buttiauxella izardii. Proteins placed by automatic annotation (unreviewed entries).

Member: glycerol-3-phosphate dehydrogenase [NAD(P)(+)] (EC 1.1.1.94); glycerol-3-phosphate dehydrogenase (NAD(+)) (EC 1.1.1.8). Genes: gpsA (D6029_08700, A0A3A5JUA8)
  sn-glycerol 3-phosphate + NAD(+) = dihydroxyacetone phosphate + NADH + H(+) [RHEA:11092]
  sn-glycerol 3-phosphate + NADP(+) = dihydroxyacetone phosphate + NADPH + H(+) [RHEA:11096]

Pathway: glycerophospholipid metabolism (membrane lipid metabolism) in Buttiauxella izardii.
